A KEGG organism pathway
Organism: Serratia entomophila (Prokaryotes > Bacteria > Enterobacteria > Serratia)
Projected from a reference pathway through KEGG orthologs, so not all of it need apply to this organism.
Only part of this genome's gene assignments is listed here.

Reactions
* L-Tyrosine => L-Tyrosyl-tRNA(Tyr). ATP + L-Tyrosine + tRNA(Tyr) <=> AMP + Diphosphate + L-Tyrosyl-tRNA(Tyr) (R02918, EC 6.1.1.1). Catalysed by tyrosyl-tRNA synthetase: tyrS (KHA73_11295).
* L-Alanine => L-Alanyl-tRNA. ATP + L-Alanine + tRNA(Ala) <=> AMP + Diphosphate + L-Alanyl-tRNA (R03038, EC 6.1.1.7). Catalysed by alanyl-tRNA synthetase: alaS (KHA73_03775).
* L-Arginine => L-Arginyl-tRNA(Arg). ATP + L-Arginine + tRNA(Arg) <=> AMP + Diphosphate + L-Arginyl-tRNA(Arg) (R03646, EC 6.1.1.19). Catalysed by arginyl-tRNA synthetase: argS (KHA73_13815).
* L-Asparagine => L-Asparaginyl-tRNA(Asn). ATP + L-Asparagine + tRNA(Asn) <=> AMP + Diphosphate + L-Asparaginyl-tRNA(Asn) (R03648, EC 6.1.1.22). Catalysed by asparaginyl-tRNA synthetase: asnS (KHA73_08815).
* L-Cysteine => L-Cysteinyl-tRNA(Cys). ATP + L-Cysteine + tRNA(Cys) <=> AMP + Diphosphate + L-Cysteinyl-tRNA(Cys) (R03650, EC 6.1.1.16). Catalysed by cysteinyl-tRNA synthetase: cysS (KHA73_05690).
* L-Glutamine => Glutaminyl-tRNA. ATP + L-Glutamine + tRNA(Gln) <=> AMP + Diphosphate + Glutaminyl-tRNA (R03652, EC 6.1.1.18). Catalysed by glutaminyl-tRNA synthetase: glnS (KHA73_06360).
* Glycine => Glycyl-tRNA(Gly). ATP + Glycine + tRNA(Gly) <=> AMP + Diphosphate + Glycyl-tRNA(Gly) (R03654, EC 6.1.1.14). Catalysed by glycyl-tRNA synthetase alpha chain: glyQ (KHA73_22905); glycyl-tRNA synthetase beta chain: glyS (KHA73_22900).
* L-Histidine => L-Histidyl-tRNA(His). ATP + L-Histidine + tRNA(His) <=> AMP + Diphosphate + L-Histidyl-tRNA(His) (R03655, EC 6.1.1.21). Catalysed by histidyl-tRNA synthetase: hisS (KHA73_18130).
* L-Isoleucine => L-Isoleucyl-tRNA(Ile). ATP + L-Isoleucine + tRNA(Ile) <=> AMP + Diphosphate + L-Isoleucyl-tRNA(Ile) (R03656, EC 6.1.1.5). Catalysed by isoleucyl-tRNA synthetase: ileS (KHA73_03055).
* L-Leucine => L-Leucyl-tRNA. ATP + L-Leucine + tRNA(Leu) <=> AMP + Diphosphate + L-Leucyl-tRNA (R03657, EC 6.1.1.4). Catalysed by leucyl-tRNA synthetase: leuS (KHA73_06220).
* L-Lysine => L-Lysyl-tRNA. ATP + L-Lysine + tRNA(Lys) <=> AMP + Diphosphate + L-Lysyl-tRNA (R03658, EC 6.1.1.6). Catalysed by lysyl-tRNA synthetase, class II: lysS (KHA73_19530).
* L-Methionine => L-Methionyl-tRNA. ATP + L-Methionine + tRNA(Met) <=> AMP + Diphosphate + L-Methionyl-tRNA (R03659, EC 6.1.1.10). Catalysed by methionyl-tRNA synthetase: metG (KHA73_08025).
* L-Methionyl-tRNA + 10-Formyltetrahydrofolate <=> Tetrahydrofolate + N-Formylmethionyl-tRNA (R03940, EC 2.1.2.9). Catalysed by methionyl-tRNA formyltransferase: fmt (KHA73_01165).
* L-Phenylalanine => L-Phenylalanyl-tRNA(Phe). ATP + L-Phenylalanine + tRNA(Phe) <=> AMP + Diphosphate + L-Phenylalanyl-tRNA(Phe) (R03660, EC 6.1.1.20). Catalysed by phenylalanyl-tRNA synthetase alpha chain: pheS (KHA73_10905); phenylalanyl-tRNA synthetase beta chain: pheT (KHA73_10910).
* L-Proline => L-Prolyl-tRNA(Pro). ATP + L-Proline + tRNA(Pro) <=> AMP + Diphosphate + L-Prolyl-tRNA(Pro) (R03661, EC 6.1.1.15). Catalysed by prolyl-tRNA synthetase: proS (KHA73_18880).
* L-Serine => L-Seryl-tRNA(Ser). ATP + L-Serine + tRNA(Ser) <=> AMP + Diphosphate + L-Seryl-tRNA(Ser) (R03662, EC 6.1.1.11). Catalysed by seryl-tRNA synthetase: serS (KHA73_08655).
* L-Threonine => L-Threonyl-tRNA(Thr). ATP + L-Threonine + tRNA(Thr) <=> AMP + Diphosphate + L-Threonyl-tRNA(Thr) (R03663, EC 6.1.1.3). Catalysed by threonyl-tRNA synthetase: thrS (KHA73_10880).
* L-Tryptophan => L-Tryptophanyl-tRNA(Trp). ATP + L-Tryptophan + tRNA(Trp) <=> AMP + Diphosphate + L-Tryptophanyl-tRNA(Trp) (R03664, EC 6.1.1.2). Catalysed by tryptophanyl-tRNA synthetase: trpS (KHA73_00745).
* L-Valine => L-Valyl-tRNA(Val). ATP + L-Valine + tRNA(Val) <=> AMP + Diphosphate + L-Valyl-tRNA(Val) (R03665, EC 6.1.1.9). Catalysed by valyl-tRNA synthetase: KHA73_02190.
* L-Aspartate => L-Aspartyl-tRNA(Asp). tRNA(Asp) + L-Aspartate + ATP <=> L-Aspartyl-tRNA(Asp) + Diphosphate + AMP (R05577, EC 6.1.1.12). Catalysed by aspartyl-tRNA synthetase: aspS (KHA73_13740).
* L-Glutamate => L-Glutamyl-tRNA(Glu). tRNA(Glu) + L-Glutamate + ATP <=> L-Glutamyl-tRNA(Glu) + Diphosphate + AMP (R05578, EC 6.1.1.17). Catalysed by glutamyl-tRNA synthetase: gltX (KHA73_17285).
* L-Serine => L-Seryl-tRNA(Sec). ATP + L-Serine + tRNA(Sec) <=> AMP + Diphosphate + L-Seryl-tRNA(Sec) (R08218, EC 6.1.1.11). Catalysed by seryl-tRNA synthetase: serS.

Other genes on the map
* KHA73_00030: tRNA-Asp [K14221]
* KHA73_13400: tRNA-Tyr [K14236]
* KHA73_11145: tRNA-Val [K14237]
* KHA73_22755: tRNA-Sec [K14238]

Name of this pathway: Aminoacyl-tRNA biosynthesis - Serratia entomophila
KEGG pathway senp00970
Class: Genetic Information Processing > Translation
